# Solute transport > carrier-mediated transport > ZIP family > metal cation transporter (ZIP13)

Organism: Physcomitrium patens
Source: MapMan bin assignment (MapMan store resource 542)

Genes assigned to this bin (1):
- pp3c6_18720v3.1

Identifier: 24.2.11.2
Parent bin: Solute transport > carrier-mediated transport > ZIP family
